One subsystem of EMBL GEMs Nisaea denitrificans DSM 18348, a genome-scale metabolic model of Nisaea denitrificans DSM 18348: 3 reactions and 3 genes.
The model file names no subsystems; reactions are grouped by the subsystem or pathway that their identifiers have in BiGG, VMH, KEGG or MetaCyc, so a group may be only a fragment of its pathway.

- AMP + Inorganic triphosphate <=> ADP + Diphosphate in the cytosol. Adenylate kinase (Inorganic triphosphate) (EC 2.7.4.3), encoded by WP_028466798.1.
- ATP + Ammonium + UTP => ADP + CTP + 2 H+ + Phosphate in the cytosol. CTP synthase  NH3 (EC 6.3.4.2), encoded by WP_028464881.1.
- H+ + H2O + 5-Methylcytosine <=> Ammonium + Thymine in the cytosol. 5-Methylcytosine aminohydrolase (EC 3.5.4.1), encoded by WP_028465988.1.

Genes: WP_028466798.1, WP_028464881.1, WP_028465988.1

Subsystem: Nucleotide Metabolism